# RNA biosynthesis > RNA polymerase I-dependent transcription > TFIf basal transcription factor heterodimer > large subunit NRPA13

Organism: Solanum lycopersicum
Source: MapMan bin assignment (MapMan store resource 539)

Genes assigned to this bin (1):
- Solyc06g053330

Identifier: 15.2.5.2
Parent bin: RNA biosynthesis > RNA polymerase I-dependent transcription > TFIf basal transcription factor heterodimer
